ASIP
Organism: Sus scrofa
Protein name: Agouti-signaling protein

Receptors in cell-cell communication lists:
1. ATRN: listed by ConnectomeDB2025; inferred from the human pair; PMID 11137996
2. MC1R (Melanocyte-stimulating hormone receptor): listed by ConnectomeDB2025; inferred from the human pair; PMID 9058374
3. MC2R (Adrenocorticotropic hormone receptor): listed by ConnectomeDB2025; inferred from the human pair; PMID 9058374
4. MC3R: listed by ConnectomeDB2025; inferred from the human pair; PMID 9058374
5. MC4R (Melanocortin receptor 4): listed by ConnectomeDB2025; inferred from the human pair; PMID 9058374
6. MC5R (Melanocortin receptor 5 (Fragment)): listed by ConnectomeDB2025; inferred from the human pair; PMID 9058374